Protein homeostasis > ubiquitin-proteasome system > N-degron pathways > Arg/N-degron pathway > N-terminal modification
Triticum aestivum, MapMan bin assignment (PLAZA 5.0)

Identifier: 19.2.1.2.1
Parent bin: Protein homeostasis > ubiquitin-proteasome system > N-degron pathways > Arg/N-degron pathway
Child terms with annotated genes: Protein homeostasis > ubiquitin-proteasome system > N-degron pathways > Arg/N-degron pathway > N-terminal modification > cysteine oxidase (PCO) (18); Protein homeostasis > ubiquitin-proteasome system > N-degron pathways > Arg/N-degron pathway > N-terminal modification > arginyl-tRNA-protein transferase (ATE) (3); Protein homeostasis > ubiquitin-proteasome system > N-degron pathways > Arg/N-degron pathway > N-terminal modification > Nt-glutamine amidase (NTAQ) (3); Protein homeostasis > ubiquitin-proteasome system > N-degron pathways > Arg/N-degron pathway > N-terminal modification > Nt-asparagine amidase (NTAN) (3)

Protein homeostasis > ubiquitin-proteasome system > N-degron pathways > Arg/N-degron pathway > N-terminal modification > cysteine oxidase (PCO) (18):
LOC123145141, LOC123103492, LOC123119220, LOC123047278, LOC123115497, LOC123149543, LOC123102068, LOC123114571, LOC123137828, LOC123110174, LOC123116068, LOC123190927, LOC123106393, LOC123128046, LOC542921, LOC123055077, LOC123124179, LOC123124699

Protein homeostasis > ubiquitin-proteasome system > N-degron pathways > Arg/N-degron pathway > N-terminal modification > arginyl-tRNA-protein transferase (ATE) (3):
- LOC123058172 (arginyl-tRNA--protein transferase 2)
- LOC123135167 (arginyl-tRNA--protein transferase 2)
- LOC123182193 (arginyl-tRNA--protein transferase 2)

Protein homeostasis > ubiquitin-proteasome system > N-degron pathways > Arg/N-degron pathway > N-terminal modification > Nt-glutamine amidase (NTAQ) (3):
LOC123130951 LOC123181860 LOC123143490

Protein homeostasis > ubiquitin-proteasome system > N-degron pathways > Arg/N-degron pathway > N-terminal modification > Nt-asparagine amidase (NTAN) (3):
- LOC123165387 (protein N-terminal asparagine amidohydrolase)
- LOC123148456 (protein N-terminal asparagine amidohydrolase)
- LOC123156374 (protein N-terminal asparagine amidohydrolase)
